# Protein modification > targeting peptide maturation > endomembrane system > gamma secretase complex

Organism: Citrus clementina
Source: MapMan bin assignment (PLAZA 5.0)

Protein modification > targeting peptide maturation > endomembrane system > gamma secretase complex > catalytic component PS (1):
LOC18045443

Protein modification > targeting peptide maturation > endomembrane system > gamma secretase complex > component NCT (1):
LOC18041332

Protein modification > targeting peptide maturation > endomembrane system > gamma secretase complex > component PEN2 (1):
LOC18041633

Protein modification > targeting peptide maturation > endomembrane system > gamma secretase complex > component APH1 (1):
LOC18047604

Identifier: 18.11.1.5
Parent bin: Protein modification > targeting peptide maturation > endomembrane system
Child terms with annotated genes: Protein modification > targeting peptide maturation > endomembrane system > gamma secretase complex > catalytic component PS (1); Protein modification > targeting peptide maturation > endomembrane system > gamma secretase complex > component NCT (1); Protein modification > targeting peptide maturation > endomembrane system > gamma secretase complex > component PEN2 (1); Protein modification > targeting peptide maturation > endomembrane system > gamma secretase complex > component APH1 (1)
